# Quorum sensing - Haloarcula hispanica N601
KEGG pathway hhn02024
Organism: Haloarcula hispanica N601 (Prokaryotes > Archaea > Methanobacteriota > Haloarcula)
Projected from a reference pathway through KEGG orthologs, so not all of it need apply to this organism.
Class: Cellular Processes > Cellular community - prokaryotes

Quorum sensing (QS) is a regulatory system that allows bacteria to share information about cell density and adjust gene expression accordingly. All QS bacteria produce and release chemical signal molecules called autoinducers (AIs) that increase in concentration as a function of cell density. The most commonly studied AIs belong to one of the following three categories: acylated homoserine lactones, also referred to as AI-1, used by Gram-negative bacteria; peptide signals, used by Gram-positive bacteria; and AI-2, used by both Gram-negative and Gram-positive bacteria. QS can be divided into at least 4 steps: production of AIs by the bacterial cell; release of AIs, either actively or passively, into the surrounding environment; recognition of AIs by specific receptors; and leading to changes in gene regulation once they exceed a threshold concentration. The processes controlled by QS include virulence, competence, conjugation, antibiotic production, motility, sporulation, and biofilm formation.

[Genes]
- HISP_10635: anthranilate synthase [K01657; EC 4.1.3.27]
- HISP_06945: anthranilate synthase [K01657; EC 4.1.3.27]
- HISP_19300: anthranilate synthase [K01657; EC 4.1.3.27]
- HISP_06950: anthranilate synthase [K01658; EC 4.1.3.27]
- HISP_10630: para-aminobenzoate synthase [K01658; EC 4.1.3.27]
- HISP_19305: anthranilate synthase [K01658; EC 4.1.3.27]
- HISP_14920: phenazine biosynthesis protein [K06998; EC 5.3.3.17]
- HISP_06490: branched-chain amino acid ABC transporter substrate-binding protein [K01999]
- HISP_14740: ABC transporter substrate-binding protein [K01999]
- HISP_12690: ABC transporter substrate-binding protein [K01999]
- HISP_10115: branched-chain amino acid ABC transporter substrate-binding protein [K01999]
- HISP_16960: amino acid-binding protein [K01999]
- HISP_16830: ABC transporter substrate-binding protein [K01999]
- HISP_02075: branched-chain amino acid ABC transporter permease [K01997]
- HISP_06505: branched-chain amino acid ABC transporter permease [K01997]
- HISP_14735: branched-chain amino acid ABC transporter permease [K01997]
- HISP_12695: branched-chain amino acid ABC transporter permease [K01997]
- HISP_10110: branched-chain amino acid ABC transporter permease [K01997]
- HISP_06665: branched-chain amino acid ABC transporter permease [K01997]
- HISP_16955: branched-chain amino acid ABC transporter permease [K01997]
- HISP_16820: branched-chain amino acid ABC transporter permease [K01997]
- HISP_07490: branched-chain amino acid ABC transporter permease [K01997]
- HISP_12700: branched-chain amino acid ABC transporter permease [K01998]
- HISP_02070: branched-chain amino acid ABC transporter permease [K01998]
- HISP_06660: branched-chain amino acid ABC transporter permease [K01998]
- HISP_06510: branched-chain amino acid ABC transporter permease [K01998]
- HISP_07495: branched-chain amino acid ABC transporter [K01998]
- HISP_10105: branched-chain amino acid ABC transporter permease [K01998]
- HISP_16815: branched-chain amino acid ABC transporter [K01998]
- HISP_14730: branched-chain amino acid ABC transporter permease [K01998]
- HISP_02065: amino acid ABC transporter ATP-binding protein [K01995]
- HISP_06495: branched-chain amino acid ABC transporter ATP-binding protein [K01995]
- HISP_12705: branched-chain amino acid ABC transporter ATP-binding protein [K01995]
- HISP_10100: branched-chain amino acid ABC transporter ATP-binding protein [K01995]
- HISP_06655: branched-chain amino acid ABC transporter ATP-binding protein [K01995]
- HISP_16950: amino acid ABC transporter ATP-binding protein [K01995]
- HISP_07500: branched-chain amino acid ABC transporter ATPase [K01995]
- HISP_14725: branched-chain amino acid ABC transporter ATPase [K01995]
- HISP_16810: branched-chain amino acid ABC transporter ATPase [K01995]
- HISP_16805: branched-chain amino acid ABC transporter ATP-binding protein [K01996]
- HISP_02060: ABC transporter [K01996]
- HISP_06650: branched-chain amino acid ABC transporter ATP-binding protein [K01996]
- HISP_06500: ABC transporter [K01996]
- HISP_07505: branched-chain amino acid ABC transporter ATP-binding protein [K01996]
- HISP_14720: branched-chain amino acid ABC transporter ATP-binding protein [K01996]
- HISP_12710: amino acid ABC transporter ATPase [K01996]
- HISP_10095: branched-chain amino acid ABC transporter ATP-binding protein [K01996]
- HISP_16945: branched-chain amino acid ABC transporter ATP-binding protein [K01996]
- HISP_09475: beta-lactamase [K13075; EC 3.1.1.81]
- HISP_08590: hypothetical protein [K01897; EC 6.2.1.3]
- HISP_13730: peptide ABC transporter substrate-binding protein [K02035]
- HISP_17520: peptide ABC transporter substrate-binding protein [K02035]
- HISP_17525: peptide ABC transporter substrate-binding protein [K02035]
- HISP_02785: peptide ABC transporter substrate-binding protein [K02035]
- HISP_02780: peptide ABC transporter permease [K02033]
- HISP_12905: peptide ABC transporter permease [K02033]
- HISP_17515: glutathione ABC transporter permease [K02033]
- HISP_13735: peptide ABC transporter permease [K02033]
- HISP_02775: peptide ABC transporter permease [K02034]
- HISP_12910: peptide ABC transporter permease [K02034]
- HISP_13740: peptide ABC transporter permease [K02034]
- nikC (HISP_17510): nickel ABC transporter permease [K02034]
- HISP_02770: ABC transporter ATP-binding protein [K02031]
- HISP_13725: peptide ABC transporter ATP-binding protein [K02031]
- HISP_12915: ABC transporter ATP-binding protein [K02031]
- HISP_02765: peptide ABC transporter ATP-binding protein [K02032]
- HISP_12920: peptide ABC transporter ATP-binding protein [K02032]
- HISP_03690: halolysin [K14645; EC 3.4.21.-]
- HISP_10865: preprotein translocase subunit SecY [K03076]
- HISP_02020: cell division protein FtsY [K03110]
- HISP_02045: signal recognition particle [K03106; EC 3.6.5.4]
